Vitamin B6 metabolism - Tritonibacter mobilis
KEGG pathway rmb00750
Organism: Tritonibacter mobilis (Prokaryotes > Bacteria > Alphaproteobacteria > Tritonibacter)
The steps and any description are KEGG's general ones. This genome's genes are matched to them by orthology.
Class: Metabolism > Metabolism of cofactors and vitamins

Pyridoxal phosphate biosynthesis, erythrose-4P => pyridoxal-P (module M00124, partly present)
1. D-Erythrose 4-phosphate <=> 4-Phospho-D-erythronate. Reaction R01825. No gene is listed for this step.
2. 4-Phospho-D-erythronate <=> 2-Oxo-3-hydroxy-4-phosphobutanoate. Reaction R04210. No gene is listed for this step.
3. 2-Oxo-3-hydroxy-4-phosphobutanoate <=> O-Phospho-4-hydroxy-L-threonine. O-Phospho-4-hydroxy-L-threonine + 2-Oxoglutarate <=> 2-Oxo-3-hydroxy-4-phosphobutanoate + L-Glutamate (R05085, EC 2.6.1.52). Catalysed by phosphoserine aminotransferase: K529_015370.
4. O-Phospho-4-hydroxy-L-threonine => 2-Amino-3-oxo-4-phosphonooxybutyrate. O-Phospho-4-hydroxy-L-threonine + NAD+ <=> 2-Amino-3-oxo-4-phosphonooxybutyrate + NADH + H+ (R05681, EC 1.1.1.262). Catalysed by 4-hydroxythreonine-4-phosphate dehydrogenase: K529_008670, K529_014355.
5. 2-Amino-3-oxo-4-phosphonooxybutyrate => 3-Amino-2-oxopropyl phosphate. 2-Amino-3-oxo-4-phosphonooxybutyrate <=> 3-Amino-2-oxopropyl phosphate + CO2 (R07406, EC 1.1.1.262). Catalysed by 4-hydroxythreonine-4-phosphate dehydrogenase: K529_008670, K529_014355.
6. 3-Amino-2-oxopropyl phosphate => Pyridoxine phosphate. 3-Amino-2-oxopropyl phosphate + 1-Deoxy-D-xylulose 5-phosphate <=> Pyridoxine phosphate + Orthophosphate + 2 H2O (R05838, EC 2.6.99.2). Catalysed by pyridoxine 5-phosphate synthase: K529_012310.
7. Pyridoxine phosphate => Pyridoxal phosphate. Pyridoxine phosphate + Oxygen <=> Hydrogen peroxide + Pyridoxal phosphate (R00278, EC 1.4.3.5). Catalysed by pyridoxamine 5'-phosphate oxidase: K529_007640.

Further reactions
  O-Phospho-4-hydroxy-L-threonine => 4-Hydroxy-L-threonine. O-Phospho-4-hydroxy-L-threonine + H2O <=> 4-Hydroxy-L-threonine + Orthophosphate (R05086, EC 4.2.3.1). Catalysed by threonine synthase: K529_011100.
  Pyridoxine <=> Pyridoxal. Pyridoxine + Oxygen <=> Pyridoxal + Hydrogen peroxide (R01711, EC 1.4.3.5). Catalysed by pyridoxamine 5'-phosphate oxidase: K529_007640.
  Pyridoxamine phosphate => Pyridoxal phosphate. Pyridoxamine phosphate + H2O + Oxygen <=> Pyridoxal phosphate + Ammonia + Hydrogen peroxide (R00277, EC 1.4.3.5). Catalysed by pyridoxamine 5'-phosphate oxidase: K529_007640.
  Pyridoxamine <=> Pyridoxal. Pyridoxamine + H2O + Oxygen <=> Pyridoxal + Ammonia + Hydrogen peroxide (R01710, EC 1.4.3.5). Catalysed by pyridoxamine 5'-phosphate oxidase: K529_007640.
